Organism: Roseovarius atlanticus. Proteins placed by automatic annotation (unreviewed entries).

Sub-pathway: UMP from uracil
Step 1 of 1: uracil phosphoribosyltransferase (EC 2.4.2.9). Genes: upp (XM53_19600, A0A0T5NPA8)
  UMP + diphosphate = 5-phospho-alpha-D-ribose 1-diphosphate + uracil [RHEA:13017]

Pathway: UMP biosynthesis via salvage pathway (pyrimidine metabolism) in Roseovarius atlanticus.
